Organism: Cicer arietinum. Proteins placed by automatic annotation (unreviewed entries).

Sub-pathway: CO(2) and NH(3) from urea (urease route)
Step 1 of 1: urease (EC 3.5.1.5). Genes: LOC101514697 (A0A1S2YBC0)
  urea + 2 H2O + H(+) = hydrogencarbonate + 2 NH4(+) [RHEA:20557]

Pathway: urea degradation (nitrogen metabolism) in Cicer arietinum.
